Organism: Rattus norvegicus (translated from human by orthology)
Evidence: text mining, prediction, high-throughput screens or automatic expansion of pathway diagrams; not curated as such by hand

Text-mined or predicted regulation:
1. Src (Proto-oncogene tyrosine-protein kinase Src) acts on [this gene product] [Sparser; PMID 30678096]
2. Stk3 acts on [this gene product] [REACH; PMID 30678096]
3. Nfe2l2 (Nuclear factor erythroid 2-related factor 2) induces transcription of [this gene product] [ExTRI, GEREDB; PMID 12745069, 12960165, 14673141, 14752028, 17234762, 17606720]
4. Tp53 (Cellular tumor antigen p53) regulates transcription of [this gene product] [ARACNe-GTEx, PAZAR, DoRothEA confidence D; PMID 21394211]
5. Transcription factors without a cited paper, each regulates transcription of [this gene product]: A0A8I5ZMQ8, E2f4, Egr1, Esr1, Hnf4a, Mitf, Spi1 [PAZAR, DoRothEA confidence D]; A6HJD2, A6JMJ5, Gtf2b, Taf1, Tbp [ENCODE-proximal]; Ets1 [ENCODE-proximal, PAZAR, DoRothEA confidence D]
6. Phosphorylation at Thr90 by Stk3 [REACH; PMID 30678096]

Target: Prdx1
Identifier: Q63716
Protein name: Peroxiredoxin-1